# Glycerolipid metabolism - Acholeplasma hippikon
KEGG pathway ahk00561
Organism: Acholeplasma hippikon (Prokaryotes > Bacteria > Mycoplasmatota > Acholeplasma)
The steps and any description are KEGG's general ones. This genome's genes are matched to them by orthology.
Only part of this genome's gene assignments is listed here.
Class: Metabolism > Lipid metabolism

Reactions:
  1-Acyl-sn-glycerol 3-phosphate => Phosphatidate. Phosphatidate + CoA <=> 1-Acyl-sn-glycerol 3-phosphate + Acyl-CoA (R02241, EC 2.3.1.51). Catalysed by 1-acyl-sn-glycerol-3-phosphate acyltransferase: plsC (NCTC10172_00382).
  Acyl phosphate + sn-Glycerol 3-phosphate => 1-Acyl-sn-glycerol 3-phosphate. Acyl phosphate + sn-Glycerol 3-phosphate <=> 1-Acyl-sn-glycerol 3-phosphate + Orthophosphate (R12241, EC 2.3.1.275). Catalysed by acyl phosphate:glycerol-3-phosphate acyltransferase: plsY (NCTC10172_00297).
  1,2-Diacyl-sn-glycerol => Phosphatidate. ATP + 1,2-Diacyl-sn-glycerol <=> ADP + Phosphatidate (R02240, EC 2.7.1.107). Catalysed by diacylglycerol kinase (ATP): dagK_1 (NCTC10172_01174).
  Diglucosyldiacylglycerol => Glycerophosphoglycoglycerolipid. Phosphatidylglycerol + Diglucosyldiacylglycerol <=> 1,2-Diacyl-sn-glycerol + Glycerophosphoglycoglycerolipid (R05081, EC 2.7.8.20). Catalysed by lipoteichoic acid synthase: ltaS1 (NCTC10172_00090).
  1,2-Diacyl-sn-glycerol => 1,2-Diacyl-3-alpha-D-glucosyl-sn-glycerol. UDP-glucose + 1,2-Diacyl-sn-glycerol <=> UDP + 1,2-Diacyl-3-alpha-D-glucosyl-sn-glycerol (R10850, EC 2.4.1.337). Catalysed by 1,2-diacylglycerol 3-alpha-glucosyltransferase: mgtA_1 (NCTC10172_00220), mgtA_2 (NCTC10172_00268).
  1,2-Diacyl-3-alpha-D-glucosyl-sn-glycerol => alpha-Kojibiosyldiacylglycerol. UDP-glucose + 1,2-Diacyl-3-alpha-D-glucosyl-sn-glycerol <=> UDP + alpha-Kojibiosyldiacylglycerol (R05164, EC 2.4.1.208). Catalysed by 1,2-diacylglycerol-3-alpha-glucose alpha-1,2-glucosyltransferase: NCTC10172_00285.
  alpha-Kojibiosyldiacylglycerol => Glycerophosphoglycoglycerolipid. Phosphatidylglycerol + alpha-Kojibiosyldiacylglycerol <=> 1,2-Diacyl-sn-glycerol + Glycerophosphoglycoglycerolipid (R10849, EC 2.7.8.20). Catalysed by lipoteichoic acid synthase: ltaS1.
  D-Glyceraldehyde <=> D-Glycerate. D-Glyceraldehyde + NAD+ + H2O <=> D-Glycerate + NADH + H+ (R01752, EC 1.2.1.3). Catalysed by aldehyde dehydrogenase (NAD+): calB (NCTC10172_00158).
